Protein ubiquitination in Bemisia tabaci

Class: Protein modification. Proteins placed by automatic annotation (unreviewed entries).

Other members. Genes: A0A7S5HG11
